CoA synthesis in Alistipes onderdonkii ERR1203947
Subsystem of AGORA2 Alistipes onderdonkii ERR1203947, a genome-scale metabolic model of Alistipes onderdonkii ERR1203947, version 2.01. It holds 10 reactions and 7 genes.

1. acyl-carrier protein synthase (ACPS1), EC 2.7.8.7
   apoprotein + Coenzyme A => acyl carrier protein + proton + adenosine 3,5-bismonophosphate(4-)  (cytosol)

2. 3-methyl-2-oxobutanoate hydroxymethyltransferase (MOHMT), EC 2.1.2.11
   3-methyl-2-oxobutanoate + Water + 5,10-Methylenetetrahydrofolate => 2-Dehydropantoate + 5,6,7,8-Tetrahydrofolate  (cytosol)
   Genes: ERR1203947.contigs.RAST.CDS.2302

3. 2 dehydropantoate 2 reductase (DPRr), EC 1.1.1.169
   2-Dehydropantoate + proton + Nicotinamide adenine dinucleotide phosphate - reduced <=> Nicotinamide adenine dinucleotide phosphate + (R)-Pantoate  (cytosol)
   Genes: ERR1203947.contigs.RAST.CDS.464

4. pantothenate synthase (PANTS), EC 6.3.2.1
   beta-alanine + ATP + (R)-Pantoate => AMP + proton + (R)-Pantothenate + Diphosphate  (cytosol)
   Genes: ERR1203947.contigs.RAST.CDS.3135

5. Pantothenate Kinase (PNTK), EC 2.7.1.33
   ATP + (R)-Pantothenate => D-4-Phosphopantothenate + ADP + proton  (cytosol)
   Genes: ERR1203947.contigs.RAST.CDS.3073

6. Phosphopantothenate-Cysteine Ligase (PPNCL3), EC 6.3.2.-, 6.3.2.5
   D-4-Phosphopantothenate + ATP + L-cysteine => N-((R)-4-Phosphopantothenoyl)-L-cysteine + AMP + proton + Diphosphate  (cytosol)
   Genes: ERR1203947.contigs.RAST.CDS.1915

7. Phosphopantothenoylcysteine Decarboxylase (PPCDC), EC 4.1.1.36
   N-((R)-4-Phosphopantothenoyl)-L-cysteine + proton => Carbon dioxide + Pantetheine 4-phosphate  (cytosol)
   Genes: ERR1203947.contigs.RAST.CDS.1915 and ERR1203947.contigs.RAST.CDS.1915

8. Phosphopantetheine Adenylyltransferase (Ec 2.7.7.3) (PTPAT)
   ATP + proton + Pantetheine 4-phosphate => Dephospho-CoA + Diphosphate  (cytosol)
   Genes: ERR1203947.contigs.RAST.CDS.2091

9. Dephospho Coenzyme A Kinase (DPCOAK), EC 2.7.1.24
   ATP + Dephospho-CoA => ADP + Coenzyme A + proton  (cytosol)
   Genes: ERR1203947.contigs.RAST.CDS.759

10. (R)-4-Phosphopantothenate:L-Cysteine Ligase Ec:6.3.2.5 (r0671)
   D-4-Phosphopantothenate + CTP + L-cysteine => N-((R)-4-Phosphopantothenoyl)-L-cysteine + CMP + proton + Diphosphate  (cytosol)
   Genes: ERR1203947.contigs.RAST.CDS.1915

Genes: ERR1203947.contigs.RAST.CDS.759, ERR1203947.contigs.RAST.CDS.464, ERR1203947.contigs.RAST.CDS.2302, ERR1203947.contigs.RAST.CDS.3135, ERR1203947.contigs.RAST.CDS.3073, ERR1203947.contigs.RAST.CDS.1915, ERR1203947.contigs.RAST.CDS.2091